L-phenylalanine biosynthesis in Desulfallas thermosapovorans DSM 6562

Class: Amino-acid biosynthesis. Proteins placed by automatic annotation (unreviewed entries).

Sub-pathway: phenylpyruvate from prephenate
Step 1 of 1: prephenate dehydratase (EC 4.2.1.51); chorismate mutase (EC 5.4.99.5). Genes: LX24_01187 (A0A5S4ZTF0)
  prephenate + H(+) = 3-phenylpyruvate + CO2 + H2O [RHEA:21648]
  chorismate = prephenate [RHEA:13897]
